Organism: Candidatus Odinarchaeum yellowstonii, genome GCA_001940665.2 (Asgardarchaeota); 5 of 16 orthologous groups of one pathway present.

- GltA, Citrate synthase (COG0372; EC 2.3.3.16): OdinLCB4_005335 (WEU39893.1, 394 aa)
  oxaloacetate + acetyl-CoA + H2O = citrate + CoA + H(+)
- AcnA, Aconitase A (COG1048; EC 4.2.1.3): OdinLCB4_007565 (WEU40316.1, 647 aa)
  citrate = D-threo-isocitrate
- LeuB, Isocitrate dehydrogenase (COG0473; EC 1.1.1.42): OdinLCB4_000085 (WEU40369.1, 364 aa), OdinLCB4_006315 (WEU40081.1, 336 aa)
  D-threo-isocitrate + NADP(+) = 2-oxoglutarate + CO2 + NADPH
- TtdA, Fumarate hydratase class I, N-terminal domain (COG1951; EC 4.2.1.2): OdinLCB4_002155 (WEU40745.1, 289 aa)
  (S)-malate = fumarate + H2O
- FumA, Fumarate hydratase class I, C-terminal domain (COG1838; EC 4.2.1.2): OdinLCB4_002150 (WEU40744.1, 193 aa)
  (S)-malate = fumarate + H2O
Not found in this genome: AcnB (COG1049), Icd (COG0538), IcdM (COG2838), SucA (COG0567), SucD (COG0074), SucC (COG0045), SdhA (COG1053), SdhB/FrdB (COG0479), FumC (COG0114), Mdh (COG0039), AllD (COG2055)

Pathway or system: TCA cycle.
